# Proteasome - Mycolicibacterium flavescens
KEGG pathway mflv03050
Organism: Mycolicibacterium flavescens (Prokaryotes > Bacteria > Actinomycetota > Mycolicibacterium)
The steps and any description are KEGG's general ones. This genome's genes are matched to them by orthology.
Class: Genetic Information Processing > Folding, sorting and degradation

## Genes
* mpa (NCTC10271_02090): vesicle-fusing ATPase [K13527]
* prcA (NCTC10271_02098): proteasome, alpha subunit, bacterial type [K03432; EC 3.4.25.1]
* prcB (NCTC10271_02097): proteasome, beta subunit [K03433; EC 3.4.25.1]
* NCTC10271_03656: 20S proteasome subunit alpha or beta [K03433; EC 3.4.25.1]
